One subsystem of AGORA2 Salmonella bongori N268 08, a genome-scale metabolic model of Salmonella bongori N268 08, version 2.01: 3 reactions and 1 gene.

1. Myo-Inositol 1-Phosphatase, EC 3.1.3.25
   H2O + 1D-myo-inositol 1-phosphate(2-) → myo-inositol + phosphate  (cytosol)
   Genes: A464_RS12825

2. Myo-Inositol 3-Phosphatase, EC 3.1.3.25
   H2O + 1D-myo-inositol 3-phosphate(2-) → myo-inositol + phosphate  (cytosol)
   Genes: A464_RS12825

3. Myo-Inositol 4-Phosphatase, EC 3.1.3.25
   H2O + 1D-myo-inositol 4-phosphate(2-) → myo-inositol + phosphate  (cytosol)
   Genes: A464_RS12825

Subsystem: Inositol phosphate metabolism